Phytohormone action > abscisic acid > biosynthesis > neoxanthin cleavage protein
Ananas comosus, MapMan bin assignment (PLAZA 5.0)

Identifier: 11.1.1.4
Parent bin: Phytohormone action > abscisic acid > biosynthesis

Genes assigned to this bin (4):
- Aco031352
- Aco005114
- LOC109715641 (9-cis-epoxycarotenoid dioxygenase 1, chloroplastic-like)
- LOC109707485 (9-cis-epoxycarotenoid dioxygenase NCED6, chloroplastic-like)
